DNA replication in Vreelandella subterranea

Class: Genetic information processing. Proteins placed by automatic annotation (unreviewed entries).

Member: ribonucleoside-diphosphate reductase (EC 1.17.4.1). Genes: SAMN04487958_10257 (A0A1H9QRE1), SAMN04487958_10256 (A0A1H9QRF2)
  a 2'-deoxyribonucleoside 5'-diphosphate + [thioredoxin]-disulfide + H2O = a ribonucleoside 5'-diphosphate + [thioredoxin]-dithiol [RHEA:23252]
